Folate biosynthesis in Limnoraphis sp. WC205

Genome GCA_022184905.1 (Cyanobacteriota); 8 of 9 orthologous groups present.

- FolE, GTP cyclohydrolase I (COG0302; EC 3.5.4.16): KA714_01260 (MCG5056667.1, 216 aa), KA714_06145 (MCG5057584.1, 231 aa)
  GTP + H2O = 7,8-dihydroneopterin 3'-triphosphate + formate + H(+)
- FolE2, GTP cyclohydrolase II (COG1469; EC 3.5.4.16): KA714_12725 (MCG5058826.1, 661 aa)
  GTP + H2O = 7,8-dihydroneopterin 3'-triphosphate + formate + H(+)
- PhoA, Alkaline phosphatase (COG1785; EC 3.1.3.1): KA714_02595 (MCG5056916.1, 501 aa), KA714_17180 (MCG5059662.1, 1062 aa)
  a phosphate monoester + H2O = an alcohol + phosphate
- FolB, Dihydroneopterin aldolase (COG1539; EC 4.1.2.25): KA714_09025 (MCG5058126.1, 122 aa)
  7,8-dihydroneopterin = 6-hydroxymethyl-7,8-dihydropterin + glycolaldehyde
- FolK, 7,8-dihydro-6-hydroxymethylpterin-pyrophosphokinase (COG0801; EC 2.7.6.3): KA714_09020 (MCG5058125.1, 173 aa)
  6-hydroxymethyl-7,8-dihydropterin + ATP = (7,8-dihydropterin-6-yl)methyl diphosphate + AMP + H(+)
- FolP, Dihydropteroate synthase (COG0294; EC 2.5.1.15): KA714_09015 (MCG5058124.1, 295 aa), KA714_10375 (MCG5058382.1, 134 aa), KA714_12745 (MCG5058830.1, 284 aa)
  (7,8-dihydropterin-6-yl)methyl diphosphate + 4-aminobenzoate = 7,8-dihydropteroate + diphosphate
- FolC, Folylpolyglutamate synthase/Dihydrofolate synthase (COG0285; EC 6.3.2.12;EC 6.3.2.17): KA714_09630 (MCG5058241.1, 435 aa)
  7,8-dihydropteroate + L-glutamate + ATP = 7,8-dihydrofolate + ADP + phosphate + H(+); (6S)-5,6,7,8-tetrahydrofolyl-(gamma-L-Glu)(n) + L-glutamate + ATP = (6S)-5,6,7,8-tetrahydrofolyl-(gamma-L-Glu)(n+1) + ADP + phosphate + H(+)
- FolA, Dihydrofolate reductase (COG0262; EC 1.5.1.3): KA714_11360 (MCG5058569.1, 172 aa), KA714_11660 (MCG5058627.1, 173 aa)
  (6S)-5,6,7,8-tetrahydrofolate + NADP(+) = 7,8-dihydrofolate + NADPH + H(+)
Not found in this genome: NIF3 (COG0327)
